DNA replication in Thiospirochaeta perfilievii

Class: Genetic information processing. Proteins placed by automatic annotation (unreviewed entries).

Member: ribonucleoside-diphosphate reductase (EC 1.17.4.1). Genes: EW093_16305 (A0A5C1QEB9), EW093_16310 (A0A5C1QJ32)
  a 2'-deoxyribonucleoside 5'-diphosphate + [thioredoxin]-disulfide + H2O = a ribonucleoside 5'-diphosphate + [thioredoxin]-dithiol [RHEA:23252]
